Organism: Pseudorhizobium banfieldiae NT-26, genome GCF_000967425.1 (Alphaproteobacteria); 8 of 9 orthologous groups of one pathway present.

- SecA, Preprotein translocase subunit SecA (COG0653): NT26_RS16155 (WP_052640276.1, 906 aa)
- SecB, Preprotein translocase subunit SecB (COG1952): NT26_RS18280 (WP_052640824.1, 159 aa)
- SecE, Preprotein translocase subunit SecE (COG0690): NT26_RS07035 (WP_052638091.1, 66 aa)
- SecG, Protein translocase subunit SecG (COG1314): NT26_RS08450 (WP_052641976.1, 151 aa)
- SecY, Preprotein translocase subunit SecY (COG0201): NT26_RS07210 (WP_052638150.1, 446 aa)
- Srp, Signal recognition particle GTPase Srp/Ffh (COG0541): NT26_RS16920 (WP_052640455.1, 520 aa)
- FtsY, Signal recognition particle GTPase FtsY (COG0552): NT26_RS16900 (WP_052640447.1, 457 aa)
- YidC, Membrane protein insertase Oxa1/YidC/SpoIIIJ (COG0706): NT26_RS00260 (WP_172974116.1, 597 aa)
Not found in this genome: Oxa1 (COG1422)

Pathway or system: Sec pathway.
